# Mannose type O-glycan biosynthesis - Mycobacterium ostraviense
KEGG pathway mot00515
Organism: Mycobacterium ostraviense (Prokaryotes > Bacteria > Actinomycetota > Mycobacterium)
Derived from the reference map by orthology, which does not show that the pathway is active here.
Only part of this genome's gene assignments is listed here.
Class: Metabolism > Glycan biosynthesis and metabolism

Reactions
Dolichyl phosphate D-mannose + [Protein]-L-serine => (Man)1 (Ser/Thr)1. Dolichyl phosphate D-mannose + [Protein]-L-serine <=> Dolichyl phosphate + G13027 (R07620, EC 2.4.1.109). Catalysed by dolichyl-phosphate-mannose-protein mannosyltransferase: LTS72_02795.
